Protein modification > glycosylation > N-linked glycosylation > dolichol-phosphate biosynthesis > cis-prenyltransferase (LEW1)
Elaeis guineensis, MapMan bin assignment (PLAZA 5.0)

Identifier: 18.1.1.1.3
Parent bin: Protein modification > glycosylation > N-linked glycosylation > dolichol-phosphate biosynthesis

Genes assigned to this bin (2):
- p5.00_sc02260_p0001
- p5.00_sc06166_p0001
